Organism: Microvirga vignae. Proteins placed by automatic annotation (unreviewed entries).

Sub-pathway: 5-aminolevulinate from glycine
Step 1 of 1: 5-aminolevulinate synthase (EC 2.3.1.37). Genes: AA309_24720 (A0A0H1R642), AA309_23985 (A0A0H1R696)
  succinyl-CoA + glycine + H(+) = 5-aminolevulinate + CO2 + CoA [RHEA:12921]

Sub-pathway: coproporphyrinogen-III from 5-aminolevulinate
Step 1 of 4: porphobilinogen synthase (EC 4.2.1.24). Genes: AA309_01195 (A0A0H1RJ47)
  2 5-aminolevulinate = porphobilinogen + 2 H2O + H(+) [RHEA:24064]
Step 2 of 4: hydroxymethylbilane synthase (EC 2.5.1.61). Genes: hemC (AA309_16750, A0A0H1RB26)
  4 porphobilinogen + H2O = hydroxymethylbilane + 4 NH4(+) [RHEA:13185]
Step 3 of 4: uroporphyrinogen-III synthase (EC 4.2.1.75). Genes: AA309_16745 (A0A0H1RA08)
  hydroxymethylbilane = uroporphyrinogen III + H2O [RHEA:18965]
Step 4 of 4: uroporphyrinogen decarboxylase (EC 4.1.1.37). Genes: hemE (AA309_04965, A0A0H1RF94)
  uroporphyrinogen III + 4 H(+) = coproporphyrinogen III + 4 CO2 [RHEA:19865]

Sub-pathway: protoporphyrinogen-IX from coproporphyrinogen-III (AdoMet route)
Step 1 of 1: coproporphyrinogen dehydrogenase (EC 1.3.98.3). Genes: AA309_31015 (A0A0H1R3X4)
  coproporphyrinogen III + 2 S-adenosyl-L-methionine = protoporphyrinogen IX + 2 5'-deoxyadenosine + 2 L-methionine + 2 CO2 [RHEA:15425]

Sub-pathway: protoporphyrin-IX from protoporphyrinogen-IX
Step 1 of 1. Genes: AA309_04960 (A0A0H1RH09)
  protoporphyrinogen IX + 3 A = protoporphyrin IX + 3 AH2 [RHEA:62000]

Pathway: protoporphyrin-IX biosynthesis (porphyrin-containing compound metabolism) in Microvirga vignae.
